Predicted complex CD209-CLEC4M-GALNT3-HTR1B and others
Organism: Homo sapiens
Complex Portal accession: CPX-20690

Components:
TSPAN1 (Tetraspanin-1, UniProt O60635)
SLIT1 (Slit homolog 1 protein, UniProt O75093)
HTR1B (5-hydroxytryptamine receptor 1B, UniProt P28222)
GALNT3 (Polypeptide N-acetylgalactosaminyltransferase 3, UniProt Q14435)
NAPEPLD (N-acyl-phosphatidylethanolamine-hydrolyzing phospholipase D, UniProt Q6IQ20)
SYNE2 (Nesprin-2, UniProt Q8WXH0)
CLEC4M (C-type lectin domain family 4 member M, UniProt Q9H2X3)
CD209 (CD209 antigen, UniProt Q9NNX6)
TMCC3 (Transmembrane and coiled-coil domain protein 3, UniProt Q9ULS5)
SNX13 (Sorting nexin-13, UniProt Q9Y5W8)
RFNG (Beta-1,3-N-acetylglucosaminyltransferase radical fringe, UniProt Q9Y644)

hu.MAP: huMAP3_13597.1
Evidence: machine learning method evidence used in automatic assertion (ECO:0008004)